Organism: Manihot esculenta
Source: PlantRegMap (part 1 of 4)
Method: promoter scan with the factor's binding motif, no further support

Genes with the motif in their promoter (5598):
Manes.09G009200, Manes.02G212500, Manes.16G069200, Manes.15G037400, Manes.03G017200, Manes.17G009100, Manes.S050100, Manes.13G127200, Manes.17G085200, Manes.02G206600, Manes.02G121400, Manes.11G124400, Manes.12G017500, Manes.08G106700, Manes.01G160400, Manes.07G104200, Manes.11G013100, Manes.18G042500, Manes.03G042500, Manes.13G106500, Manes.11G111400, Manes.07G106100, Manes.11G093000, Manes.02G210700, Manes.05G044100,
Manes.14G147700, Manes.08G034000, Manes.09G088200, Manes.11G105600, Manes.13G049900, Manes.08G154100, Manes.18G114300, Manes.01G039600, Manes.09G005000, Manes.14G032000, Manes.01G057400, Manes.11G151000, Manes.17G073000, Manes.03G050400, Manes.07G063000, Manes.11G056500, Manes.08G104300, Manes.06G088900, Manes.11G034100, Manes.08G023400, Manes.16G132900, Manes.09G092500, Manes.10G034700, Manes.12G002300, Manes.18G029800,
Manes.15G017600, Manes.04G131200, Manes.13G107800, Manes.15G015600, Manes.18G012400, Manes.01G110200, Manes.02G034100, Manes.11G148000, Manes.12G020000, Manes.18G013700, Manes.15G010700, Manes.07G015400, Manes.14G070300, Manes.14G095100, Manes.09G050400, Manes.08G046700, Manes.17G037400, Manes.16G050900, Manes.14G148300, Manes.11G014100, Manes.07G110500, Manes.04G072700, Manes.10G125000, Manes.10G060400, Manes.15G021500,
Manes.14G021000, Manes.01G021900, Manes.08G011000, Manes.03G199500, Manes.02G204000, Manes.08G171500, Manes.06G145700, Manes.05G068300, Manes.13G008900, Manes.10G011800, Manes.06G044200, Manes.12G096300, Manes.01G267900, Manes.14G047500, Manes.03G151700, Manes.01G237000, Manes.11G062300, Manes.04G139600, Manes.09G115800, Manes.05G106600, Manes.10G110800, Manes.08G059600, Manes.01G236500, Manes.15G128500, Manes.16G091600,
Manes.07G021300, Manes.01G245800, Manes.01G145100, Manes.09G119700, Manes.05G175700, Manes.01G198000, Manes.06G163700, Manes.06G054300, Manes.18G052700, Manes.05G207600, Manes.14G016100, Manes.06G042500, Manes.02G132400, Manes.07G079900, Manes.10G125700, Manes.10G032100, Manes.12G120800, Manes.03G119900, Manes.14G112700, Manes.16G006600, Manes.12G001800, Manes.11G134400, Manes.01G200600, Manes.10G145500, Manes.01G230300,
Manes.18G125900, Manes.03G137100, Manes.05G144000, Manes.15G137600, Manes.05G070700, Manes.10G053900, Manes.09G036600, Manes.02G166700, Manes.10G000900, Manes.01G103900, Manes.18G010900, Manes.01G238900, Manes.11G056200, Manes.04G097300, Manes.15G105800, Manes.04G029400, Manes.18G031200, Manes.06G115200, Manes.16G080400, Manes.04G009700, Manes.13G153600, Manes.02G149300, Manes.17G019900, Manes.09G075200, Manes.14G131500,
Manes.15G070500, Manes.14G049700, Manes.03G008500, Manes.07G065500, Manes.12G074700, Manes.03G113800, Manes.17G106100, Manes.06G057800, Manes.07G050200, Manes.11G094600, Manes.07G038600, Manes.13G086500, Manes.14G172500, Manes.14G064200, Manes.03G062900, Manes.S056900, Manes.08G016100, Manes.09G021100, Manes.06G050600, Manes.05G015200, Manes.02G164100, Manes.02G160200, Manes.12G093800, Manes.04G047700, Manes.12G095800,
Manes.11G000400, Manes.18G050400, Manes.08G005000, Manes.03G171000, Manes.07G133300, Manes.06G105600, Manes.05G108700, Manes.07G011200, Manes.14G131100, Manes.01G214900, Manes.12G087500, Manes.16G103800, Manes.18G032900, Manes.13G051700, Manes.10G118400, Manes.10G084800, Manes.07G084200, Manes.01G004700, Manes.05G100700, Manes.09G017700, Manes.02G101300, Manes.07G089600, Manes.09G188500, Manes.03G148700, Manes.S046300,
Manes.09G026300, Manes.08G086200, Manes.01G110900, Manes.08G058000, Manes.08G117800, Manes.09G045800, Manes.11G127300, Manes.05G108600, Manes.04G113200, Manes.03G202500, Manes.13G010700, Manes.08G006200, Manes.01G162100, Manes.11G159800, Manes.12G005900, Manes.08G004600, Manes.09G166600, Manes.03G083900, Manes.01G236300, Manes.03G041100, Manes.05G168800, Manes.12G070400, Manes.11G104300, Manes.12G086600, Manes.03G142900,
Manes.02G063400, Manes.02G008900, Manes.09G084100, Manes.12G105300, Manes.S001300, Manes.03G031400, Manes.16G081400, Manes.16G104900, Manes.15G094500, Manes.02G010600, Manes.14G069200, Manes.01G233800, Manes.02G155000, Manes.03G070300, Manes.03G075600, Manes.12G105700, Manes.01G241100, Manes.09G064200, Manes.17G056000, Manes.07G007300, Manes.02G080200, Manes.06G002000, Manes.01G173100, Manes.01G015700, Manes.05G203800,
Manes.10G146800, Manes.18G055100, Manes.01G123900, Manes.01G159500, Manes.11G025500, Manes.17G055800, Manes.05G037100, Manes.04G055900, Manes.02G104800, Manes.14G057400, Manes.08G163500, Manes.13G014400, Manes.02G205500, Manes.09G115900, Manes.15G007400, Manes.10G069200, Manes.14G156100, Manes.14G117700, Manes.03G027900, Manes.04G059300, Manes.15G187500, Manes.17G118300, Manes.08G165800, Manes.02G133900, Manes.11G102100,
Manes.10G030400, Manes.18G000200, Manes.12G004900, Manes.01G247500, Manes.12G010000, Manes.04G089000, Manes.01G053300, Manes.03G091100, Manes.18G118200, Manes.09G180900, Manes.15G058900, Manes.14G147300, Manes.05G089800, Manes.16G103700, Manes.04G101600, Manes.S017000, Manes.07G137300, Manes.01G177500, Manes.11G105300, Manes.02G134100, Manes.12G016700, Manes.16G099200, Manes.14G024200, Manes.06G050100, Manes.03G061100,
Manes.18G023300, Manes.03G046700, Manes.12G127600, Manes.03G036400, Manes.13G073500, Manes.11G111600, Manes.S054800, Manes.09G122200, Manes.02G084000, Manes.06G083000, Manes.04G020000, Manes.02G081800, Manes.04G128500, Manes.07G095100, Manes.02G121000, Manes.12G088000, Manes.17G085700, Manes.04G124000, Manes.08G102600, Manes.01G261800, Manes.17G079700, Manes.18G095400, Manes.13G115900, Manes.17G100600, Manes.15G189100,
Manes.15G119000, Manes.14G104500, Manes.13G136000, Manes.14G040600, Manes.12G113500, Manes.14G131900, Manes.07G093000, Manes.03G136500, Manes.18G052400, Manes.05G160300, Manes.06G178600, Manes.13G109200, Manes.04G072200, Manes.17G052400, Manes.15G103400, Manes.08G026200, Manes.09G181700, Manes.03G138900, Manes.05G116100, Manes.03G127400, Manes.14G073300, Manes.09G059700, Manes.15G166200, Manes.09G034200, Manes.16G060900,
Manes.01G138600, Manes.06G115300, Manes.14G077300, Manes.06G145300, Manes.17G071000, Manes.06G162800, Manes.05G184800, Manes.14G139400, Manes.09G152400, Manes.15G037200, Manes.09G115000, Manes.07G073400, Manes.15G083400, Manes.09G116300, Manes.05G011600, Manes.02G021300, Manes.09G006700, Manes.17G006700, Manes.01G249500, Manes.15G119100, Manes.05G004000, Manes.08G167800, Manes.12G038900, Manes.01G183600, Manes.05G043700,
Manes.S046700, Manes.15G089700, Manes.07G028900, Manes.10G037500, Manes.16G048600, Manes.08G098800, Manes.17G063600, Manes.18G034300, Manes.14G015400, Manes.07G136100, Manes.11G110500, Manes.14G084800, Manes.01G274700, Manes.04G134300, Manes.05G187700, Manes.18G087300, Manes.17G061500, Manes.10G095500, Manes.06G030400, Manes.11G153800, Manes.08G030200, Manes.06G158000, Manes.07G067700, Manes.12G044000, Manes.13G005700,
Manes.07G045000, Manes.03G194000, Manes.06G163000, Manes.08G070500, Manes.11G102500, Manes.S073000, Manes.03G180400, Manes.11G109500, Manes.08G087100, Manes.15G083900, Manes.10G066800, Manes.14G106800, Manes.07G069400, Manes.01G110600, Manes.13G143900, Manes.12G106300, Manes.08G031300, Manes.01G058900, Manes.04G052800, Manes.02G202000, Manes.12G156400, Manes.01G268200, Manes.16G101700, Manes.13G004700, Manes.04G155400,
Manes.15G150600, Manes.02G130500, Manes.05G105400, Manes.13G061300, Manes.15G161600, Manes.18G141500, Manes.04G069500, Manes.03G078200, Manes.03G057900, Manes.09G076600, Manes.03G057800, Manes.17G056100, Manes.15G183200, Manes.10G116700, Manes.08G089000, Manes.02G211300, Manes.09G056900, Manes.13G030200, Manes.06G006200, Manes.01G072000, Manes.06G153600, Manes.09G067200, Manes.08G106300, Manes.04G091800, Manes.15G085700,
Manes.08G148100, Manes.02G179300, Manes.11G029600, Manes.01G212700, Manes.09G156300, Manes.S008100, Manes.10G003900, Manes.14G021400, Manes.02G071000, Manes.08G013500, Manes.S076800, Manes.04G102400, Manes.15G135300, Manes.06G119800, Manes.14G063100, Manes.06G098000, Manes.14G139200, Manes.15G147400, Manes.06G165000, Manes.03G191700, Manes.06G147100, Manes.06G051300, Manes.10G013000, Manes.06G058500, Manes.04G059100,
Manes.01G001000, Manes.06G029600, Manes.09G093500, Manes.S009400, Manes.17G011000, Manes.02G136700, Manes.09G119600, Manes.06G103000, Manes.17G001100, Manes.09G055200, Manes.02G064600, Manes.10G090300, Manes.04G104100, Manes.08G019900, Manes.08G016600, Manes.08G124300, Manes.13G087200, Manes.17G052900, Manes.11G062700, Manes.04G051300, Manes.02G160400, Manes.01G010300, Manes.15G175100, Manes.14G115100, Manes.10G038500,
Manes.16G102300, Manes.12G115600, Manes.11G086100, Manes.05G086600, Manes.16G020900, Manes.16G007800, Manes.07G095500, Manes.08G023100, Manes.02G163200, Manes.08G081600, Manes.17G038200, Manes.17G026100, Manes.07G036600, Manes.03G000900, Manes.06G164000, Manes.S057200, Manes.03G109500, Manes.03G142100, Manes.06G109000, Manes.11G164500, Manes.03G135400, Manes.10G139200, Manes.08G072400, Manes.05G027500, Manes.04G007200,
Manes.12G037800, Manes.03G013000, Manes.08G076100, Manes.06G027200, Manes.05G095400, Manes.03G212000, Manes.07G022700, Manes.12G152000, Manes.11G124800, Manes.12G107500, Manes.09G130800, Manes.15G115300, Manes.11G025200, Manes.03G162700, Manes.01G028800, Manes.17G094700, Manes.03G158600, Manes.05G191900, Manes.01G236600, Manes.16G103400, Manes.17G097000, Manes.04G122300, Manes.08G048400, Manes.05G063500, Manes.15G163200,
Manes.02G038000, Manes.10G042100, Manes.13G007500, Manes.03G015800, Manes.06G014300, Manes.12G093000, Manes.03G053200, Manes.15G163400, Manes.07G006600, Manes.03G155200, Manes.14G097100, Manes.14G174400, Manes.14G101700, Manes.16G029700, Manes.12G099600, Manes.17G089600, Manes.09G049200, Manes.13G020600, Manes.08G142300, Manes.02G009300, Manes.10G086700, Manes.07G074900, Manes.10G135500, Manes.13G134500, Manes.15G032700,
Manes.06G094600, Manes.06G107200, Manes.05G102900, Manes.04G048100, Manes.08G167700, Manes.02G121500, Manes.09G099700, Manes.13G017900, Manes.09G032800, Manes.07G074200, Manes.01G177800, Manes.08G076200, Manes.01G246700, Manes.03G208600, Manes.13G008700, Manes.03G173100, Manes.04G148100, Manes.05G020700, Manes.05G088500, Manes.10G077400, Manes.08G114200, Manes.14G045300, Manes.03G041200, Manes.02G175400, Manes.11G140800,
Manes.05G052000, Manes.09G146400, Manes.13G005500, Manes.09G096400, Manes.14G078300, Manes.07G086700, Manes.06G071700, Manes.13G029800, Manes.17G047900, Manes.07G119200, Manes.17G073100, Manes.11G110700, Manes.09G080400, Manes.05G127700, Manes.06G139500, Manes.04G075100, Manes.15G026000, Manes.01G236000, Manes.11G109900, Manes.04G026900, Manes.03G055600, Manes.03G012700, Manes.11G005400, Manes.17G100700, Manes.17G059000,
Manes.04G122100, Manes.08G153900, Manes.15G161700, Manes.S089800, Manes.11G022900, Manes.03G152700, Manes.13G041800, Manes.06G075200, Manes.15G084000, Manes.06G086900, Manes.14G042500, Manes.08G024700, Manes.01G101200, Manes.05G161400, Manes.07G061600, Manes.03G119500, Manes.14G075000, Manes.03G081600, Manes.16G023200, Manes.02G116100, Manes.16G060500, Manes.05G004800, Manes.16G014500, Manes.16G071800, Manes.06G150000,
Manes.02G022700, Manes.05G088900, Manes.11G051500, Manes.06G053300, Manes.11G097200, Manes.07G011400, Manes.15G156400, Manes.17G008500, Manes.12G022200, Manes.08G171000, Manes.09G001500, Manes.01G076500, Manes.04G061800, Manes.17G016000, Manes.13G013900, Manes.18G054700, Manes.06G050900, Manes.12G146700, Manes.18G101700, Manes.10G099500, Manes.09G031400, Manes.04G105100, Manes.01G017900, Manes.03G051100, Manes.17G003300,
Manes.11G032900, Manes.10G030500, Manes.07G101900, Manes.14G126200, Manes.01G225400, Manes.14G117300, Manes.11G151100, Manes.S055100, Manes.16G033700, Manes.13G081400, Manes.02G207500, Manes.05G202300, Manes.04G096600, Manes.17G005800, Manes.17G005900, Manes.09G053100, Manes.01G218400, Manes.18G100300, Manes.14G101500, Manes.16G034500, Manes.07G105900, Manes.02G177600, Manes.08G082000, Manes.03G081000, Manes.08G017700,
Manes.14G172800, Manes.01G255100, Manes.02G141100, Manes.11G007800, Manes.02G120800, Manes.16G053600, Manes.18G091100, Manes.18G003200, Manes.13G011900, Manes.15G089000, Manes.07G013000, Manes.14G011500, Manes.02G202800, Manes.01G171200, Manes.06G034000, Manes.15G092100, Manes.10G152400, Manes.06G094200, Manes.12G010200, Manes.16G121100, Manes.05G092900, Manes.08G133300, Manes.05G132200, Manes.11G163600, Manes.06G100300,
Manes.16G035500, Manes.01G165900, Manes.14G039700, Manes.01G252600, Manes.11G052700, Manes.01G071100, Manes.16G045100, Manes.18G059400, Manes.05G172900, Manes.11G106100, Manes.15G087700, Manes.01G081100, Manes.06G034100, Manes.01G132800, Manes.01G108100, Manes.01G007800, Manes.10G006800, Manes.14G161900, Manes.03G143700, Manes.10G098700, Manes.S031800, Manes.02G007800, Manes.06G072000, Manes.17G062300, Manes.04G165600,
Manes.01G185000, Manes.09G126800, Manes.09G053500, Manes.01G195900, Manes.08G113700, Manes.14G058900, Manes.02G169800, Manes.16G045800, Manes.12G080000, Manes.17G105000, Manes.13G016000, Manes.07G079100, Manes.07G128100, Manes.04G118900, Manes.S041600, Manes.15G050700, Manes.12G049000, Manes.01G245100, Manes.09G161300, Manes.01G238700, Manes.02G219100, Manes.15G119800, Manes.14G143800, Manes.04G148000, Manes.11G025800,
Manes.07G020500, Manes.06G141900, Manes.07G080200, Manes.11G010300, Manes.10G095700, Manes.08G032700, Manes.01G215000, Manes.18G100900, Manes.18G107100, Manes.12G016000, Manes.15G156200, Manes.16G135300, Manes.16G070600, Manes.13G054500, Manes.02G041500, Manes.11G046500, Manes.02G093400, Manes.11G087400, Manes.S072000, Manes.05G085100, Manes.01G185700, Manes.15G131900, Manes.02G210000, Manes.05G045300, Manes.06G020300,
Manes.05G105600, Manes.01G271700, Manes.02G044000, Manes.S055000, Manes.01G149000, Manes.11G156000, Manes.17G033500, Manes.15G063300, Manes.S027900, Manes.01G020800, Manes.06G153200, Manes.06G080300, Manes.06G142300, Manes.08G173400, Manes.13G116300, Manes.15G045500, Manes.11G138500, Manes.07G065400, Manes.13G151400, Manes.12G102500, Manes.06G050800, Manes.04G152700, Manes.16G096300, Manes.11G107500, Manes.14G050600,
Manes.04G107400, Manes.14G064400, Manes.15G182500, Manes.12G025100, Manes.15G012700, Manes.01G218200, Manes.11G140600, Manes.06G089000, Manes.03G191100, Manes.06G131900, Manes.01G071800, Manes.09G112000, Manes.05G036700, Manes.01G164200, Manes.04G012800, Manes.10G102300, Manes.16G104800, Manes.11G006200, Manes.11G049400, Manes.08G152600, Manes.07G061900, Manes.08G097100, Manes.09G116800, Manes.09G162000, Manes.16G027500,
Manes.03G172200, Manes.03G073000, Manes.01G083400, Manes.18G121600, Manes.S060100, Manes.S096800, Manes.18G053900, Manes.18G014900, Manes.16G081000, Manes.08G078900, Manes.09G062800, Manes.16G073400, Manes.03G193300, Manes.09G022200, Manes.15G048200, Manes.03G037000, Manes.16G082800, Manes.04G032000, Manes.07G054200, Manes.05G039200, Manes.08G105100, Manes.14G160800, Manes.13G118000, Manes.13G018300, Manes.04G145300,
Manes.04G018600, Manes.03G056100, Manes.03G152600, Manes.02G075500, Manes.18G092300, Manes.13G139400, Manes.11G136100, Manes.01G263300, Manes.03G042100, Manes.07G102900, Manes.11G043400, Manes.08G072500, Manes.03G107500, Manes.02G075200, Manes.06G156500, Manes.12G157600, Manes.02G119800, Manes.05G054800, Manes.09G173100, Manes.10G099200, Manes.02G088000, Manes.03G052400, Manes.14G155400, Manes.07G141800, Manes.08G100300,
Manes.12G101400, Manes.11G094400, Manes.03G037200, Manes.13G077200, Manes.08G087200, Manes.08G152000, Manes.02G197900, Manes.05G135400, Manes.08G010800, Manes.01G224400, Manes.08G000600, Manes.03G139800, Manes.15G075600, Manes.06G135600, Manes.03G087300, Manes.12G039500, Manes.01G205700, Manes.17G046000, Manes.17G084000, Manes.16G073100, Manes.18G030700, Manes.03G198800, Manes.13G003300, Manes.12G113300, Manes.17G120100,
Manes.02G164700, Manes.15G113500, Manes.02G004600, Manes.13G016900, Manes.06G094000, Manes.15G009000, Manes.04G147700, Manes.17G031800, Manes.01G234100, Manes.14G021300, Manes.11G107000, Manes.09G006800, Manes.07G022800, Manes.S070200, Manes.05G050000, Manes.02G033800, Manes.11G021900, Manes.12G004100, Manes.15G107500, Manes.06G070200, Manes.05G067100, Manes.03G170100, Manes.11G146900, Manes.03G004200, Manes.13G040600,
Manes.14G015800, Manes.S099200, Manes.13G104000, Manes.10G096400, Manes.05G003300, Manes.16G063900, Manes.01G199000, Manes.09G060700, Manes.13G099500, Manes.18G037700, Manes.05G198000, Manes.04G051700, Manes.14G097400, Manes.12G023400, Manes.10G073300, Manes.07G133800, Manes.07G032300, Manes.12G006400, Manes.12G056500, Manes.11G108500, Manes.05G176700, Manes.09G135300, Manes.05G017200, Manes.02G067800, Manes.S029500,
Manes.09G150200, Manes.S001000, Manes.12G144800, Manes.18G056800, Manes.02G102500, Manes.S085000, Manes.15G101400, Manes.12G062000, Manes.13G025500, Manes.03G036300, Manes.12G068100, Manes.10G000600, Manes.02G033300, Manes.06G149400, Manes.07G010500, Manes.01G086100, Manes.07G028100, Manes.01G156600, Manes.15G131200, Manes.02G079500, Manes.08G090000, Manes.08G075300, Manes.07G023400, Manes.15G128300, Manes.08G132500,
Manes.18G120500, Manes.16G000500, Manes.16G120100, Manes.07G079200, Manes.14G153600, Manes.13G059500, Manes.17G061100, Manes.02G100200, Manes.07G111500, Manes.18G139300, Manes.03G164400, Manes.16G022600, Manes.18G088800, Manes.04G152800, Manes.12G031900, Manes.07G105300, Manes.11G065400, Manes.13G037100, Manes.01G106100, Manes.05G100200, Manes.18G039800, Manes.05G123500, Manes.02G040600, Manes.01G187900, Manes.03G132500,
Manes.14G096300, Manes.02G122700, Manes.12G108700, Manes.03G146600, Manes.01G049600, Manes.04G049600, Manes.06G003200, Manes.16G111100, Manes.17G004700, Manes.01G030600, Manes.17G020800, Manes.S056800, Manes.01G001900, Manes.16G045900, Manes.17G028200, Manes.15G014400, Manes.15G078600, Manes.02G037000, Manes.S040900, Manes.18G007400, Manes.13G105400, Manes.08G104800, Manes.06G011400, Manes.08G077800, Manes.08G148700,
Manes.S059700, Manes.16G053100, Manes.15G118300, Manes.09G072500, Manes.13G083700, Manes.01G182900, Manes.01G233400, Manes.15G002300, Manes.16G031100, Manes.02G186400, Manes.17G058000, Manes.05G045200, Manes.17G060100, Manes.10G089300, Manes.12G075600, Manes.02G133300, Manes.07G123900, Manes.09G136400, Manes.17G033900, Manes.01G227900, Manes.15G162500, Manes.05G145200, Manes.07G134400, Manes.13G117100, Manes.16G082100,
Manes.03G095000, Manes.05G171400, Manes.01G128400, Manes.13G069000, Manes.15G023500, Manes.10G113500, Manes.05G093900, Manes.04G150400, Manes.08G091300, Manes.04G118600, Manes.07G058400, Manes.14G084200, Manes.01G068400, Manes.01G096500, Manes.17G064300, Manes.17G077800, Manes.09G050300, Manes.12G137100, Manes.01G138100, Manes.05G023100, Manes.11G089900, Manes.13G015000, Manes.13G099600, Manes.03G003100, Manes.02G050000,
Manes.16G062900, Manes.03G114200, Manes.15G032400, Manes.13G011200, Manes.17G007200, Manes.15G076300, Manes.17G106000, Manes.11G046100, Manes.18G060200, Manes.13G085900, Manes.17G092600, Manes.02G190200, Manes.11G018400, Manes.15G111100, Manes.10G084700, Manes.13G052700, Manes.10G067100, Manes.16G111700, Manes.14G030900, Manes.05G028500, Manes.06G125500, Manes.12G146600, Manes.02G023800, Manes.13G042600, Manes.16G083800,
Manes.05G008400, Manes.18G040300, Manes.01G239400, Manes.02G079300, Manes.07G022400, Manes.04G082000, Manes.14G007000, Manes.09G110400, Manes.04G114100, Manes.05G046600, Manes.05G127600, Manes.07G138300, Manes.05G149800, Manes.01G200000, Manes.10G054100, Manes.07G013200, Manes.14G119300, Manes.06G007700, Manes.05G021800, Manes.10G095000, Manes.13G152100, Manes.18G109600, Manes.04G023400, Manes.08G054300, Manes.05G036500,
Manes.12G132800, Manes.11G060600, Manes.18G002200, Manes.14G077200, Manes.13G015100, Manes.08G125800, Manes.14G069100, Manes.17G060200, Manes.11G139700, Manes.08G077500, Manes.04G073000, Manes.06G009600, Manes.05G198300, Manes.03G087400, Manes.06G031800, Manes.11G118700, Manes.S085900, Manes.01G186700, Manes.01G194400, Manes.01G121500, Manes.12G044100, Manes.02G126600, Manes.13G107100, Manes.18G016200, Manes.S001900,
Manes.01G252300, Manes.06G049000, Manes.07G008900, Manes.15G138000, Manes.07G043800, Manes.06G089900, Manes.03G192100, Manes.04G067400, Manes.05G130300, Manes.01G144200, Manes.10G122300, Manes.01G091400, Manes.15G098400, Manes.16G027900, Manes.13G114100, Manes.11G069900, Manes.03G026700, Manes.09G062200, Manes.03G072800, Manes.08G105600, Manes.12G033900, Manes.09G135000, Manes.08G141400, Manes.16G006400, Manes.09G027700,
Manes.09G186300, Manes.13G123500, Manes.01G097800, Manes.07G083000, Manes.04G120300, Manes.02G064300, Manes.11G100400, Manes.10G058900, Manes.18G054800, Manes.09G184700, Manes.03G117100, Manes.14G034300, Manes.09G102200, Manes.13G079100, Manes.13G010800, Manes.13G124200, Manes.05G097800, Manes.18G056500, Manes.01G090600, Manes.03G017900, Manes.18G028300, Manes.08G053700, Manes.05G062000, Manes.08G023000, Manes.18G022900,
Manes.06G006800, Manes.04G105300, Manes.04G073500, Manes.14G146600, Manes.06G101400, Manes.13G055000, Manes.10G018500, Manes.15G016300, Manes.S055400, Manes.02G118700, Manes.02G087600, Manes.07G078100, Manes.01G162300, Manes.15G185400, Manes.06G014200, Manes.13G001500, Manes.01G273000, Manes.17G099300, Manes.11G011900, Manes.05G176400, Manes.08G165400, Manes.10G064300, Manes.02G062600, Manes.05G108300, Manes.08G128300,
Manes.16G138000, Manes.06G162900, Manes.03G055300, Manes.01G156200, Manes.03G065500, Manes.14G095000, Manes.04G023800, Manes.15G001100, Manes.02G177100, Manes.01G219400, Manes.17G003600, Manes.02G118200, Manes.11G165100, Manes.07G126000, Manes.08G168100, Manes.S054300, Manes.15G105300, Manes.18G094900, Manes.18G048600, Manes.06G061600, Manes.01G125700, Manes.18G052600, Manes.12G046400, Manes.11G125100, Manes.06G096200,
Manes.02G090600, Manes.01G046500, Manes.S096700, Manes.17G078500, Manes.04G133200, Manes.01G148700, Manes.05G168600, Manes.07G111200, Manes.13G095700, Manes.05G022800, Manes.15G154900, Manes.12G111100, Manes.03G150600, Manes.06G062300, Manes.06G074600, Manes.04G014300, Manes.03G100000, Manes.09G086600, Manes.S017100, Manes.01G104100, Manes.18G045100, Manes.06G118300, Manes.13G075100, Manes.17G094500, Manes.15G118400,
Manes.06G118800, Manes.17G057700, Manes.14G084300, Manes.S038500, Manes.06G149100, Manes.01G241200, Manes.S037800, Manes.14G016600, Manes.05G080200, Manes.02G154300, Manes.12G151900, Manes.01G019700, Manes.17G004900, Manes.S029200, Manes.04G113600, Manes.04G161100, Manes.09G139000, Manes.04G076300, Manes.02G081000, Manes.18G051200, Manes.10G144300, Manes.04G088400, Manes.09G137600, Manes.02G012200, Manes.12G156700,
Manes.06G144500, Manes.01G273100, Manes.08G082500, Manes.10G023200, Manes.12G125800, Manes.08G079200, Manes.07G076000, Manes.09G069200, Manes.17G082100, Manes.14G008000, Manes.14G169100, Manes.01G123100, Manes.09G116100, Manes.18G141000, Manes.01G270400, Manes.13G047700, Manes.10G090600, Manes.12G065400, Manes.09G160100, Manes.08G123600, Manes.10G121400, Manes.14G140900, Manes.02G001200, Manes.18G012700, Manes.03G113000,
Manes.03G148100, Manes.17G099000, Manes.15G110700, Manes.13G062800, Manes.06G004200, Manes.08G170200, Manes.17G098400, Manes.02G057400, Manes.14G023300, Manes.04G060800, Manes.07G067100, Manes.11G083600, Manes.09G076500, Manes.15G141200, Manes.06G082400, Manes.04G011700, Manes.01G154400, Manes.10G120700, Manes.02G055300, Manes.01G144000, Manes.01G243400, Manes.13G014700, Manes.13G066300, Manes.S013200, Manes.01G055400,
Manes.04G116400, Manes.03G104300, Manes.12G003300, Manes.07G109100, Manes.02G032700, Manes.12G044600, Manes.01G214000, Manes.11G140500, Manes.14G068000, Manes.02G154100, Manes.11G059000, Manes.01G098700, Manes.01G092500, Manes.15G148600, Manes.12G153100, Manes.16G126200, Manes.11G064800, Manes.17G095400, Manes.17G088400, Manes.18G039200, Manes.05G153600, Manes.02G214500, Manes.05G110000, Manes.03G050700, Manes.S032500

Regulon: Manes.12G095300 targets
